Coenzyme metabolism > thiamine pyrophosphate biosynthesis > hydroxymethylpyrimidine diphosphate biosynthesis > thiamine monophosphate phosphatase (Th2)
Salvia bowleyana, MapMan bin assignment (PLAZA 5.0)

Identifier: 7.2.1.3
Parent bin: Coenzyme metabolism > thiamine pyrophosphate biosynthesis > hydroxymethylpyrimidine diphosphate biosynthesis

Genes assigned to this bin (3):
- SalBow1G0650
- SalBow1G8628
- SalBow6G3005
